Organism: Solanum lycopersicum
Source: MapMan bin assignment (PLAZA 5.0)

Large subunit (1):
- LOC101259343 (carbamoyl phosphate synthase arginine-specific large chain, chloroplastic)

Small subunit (1):
- LOC101258052 (carbamoyl phosphate synthase small chain, chloroplastic)

MapMan bin: Amino acid metabolism > biosynthesis > glutamate family > glutamate-derived amino acids > arginine > carbamoyl phosphate synthetase heterodimer
Identifier: 4.1.1.1.2.1
Parent bin: Amino acid metabolism > biosynthesis > glutamate family > glutamate-derived amino acids > arginine
Child terms with annotated genes: Amino acid metabolism > biosynthesis > glutamate family > glutamate-derived amino acids > arginine > carbamoyl phosphate synthetase heterodimer > large subunit (1); Amino acid metabolism > biosynthesis > glutamate family > glutamate-derived amino acids > arginine > carbamoyl phosphate synthetase heterodimer > small subunit (1)
